A KEGG organism pathway
Organism: Streptomyces albus (Prokaryotes > Bacteria > Actinomycetota > Streptomyces)
Genes are placed on KEGG's reference pathway by orthology. The organism may not use every step.

[Reactions]
* Anthraniloyl-CoA => 2-Methylquinolin-4-ol. Anthraniloyl-CoA + 2 Malonyl-CoA <=> 2-Methylquinolin-4-ol + 3 CO2 + 3 CoA (R12049, EC 2.3.1.-). Catalysed by acyl carrier protein: SLNWT_3327, SLNWT_3369, SLNWT_4393, SLNWT_4917, SLNWT_5089, SLNWT_5442, SLNWT_5588, SLNWT_5676, SLNWT_6966, SLNWT_6998.
* Phosphoenolpyruvate <=> 3-Phosphonopyruvate (R00661, EC 5.4.2.9). Catalysed by phosphoenolpyruvate phosphomutase: SLNWT_1191.
* 3-Phosphonopyruvate => Phosphonoacetaldehyde. 3-Phosphonopyruvate <=> Phosphonoacetaldehyde + CO2 (R04053, EC 4.1.1.82). Catalysed by phosphonopyruvate decarboxylase: SLNWT_3224.
* L-Aspartate => (2S)-2-Nitrobutanedioate. L-Aspartate + 3 NADPH + 3 H+ + 3 Oxygen <=> (2S)-2-Nitrobutanedioate + 3 NADP+ + 4 H2O (R12907, EC 1.14.13.248). Catalysed by L-aspartate N-monooxygenase (nitrosuccinate-forming): SLNWT_1071.
* (2S)-2-Nitrobutanedioate => Nitrite. (2S)-2-Nitrobutanedioate <=> Fumarate + Nitrite (R12947, EC 4.3.99.5). Catalysed by nitrosuccinate lyase: SLNWT_1070.
* 1-Deoxypentalenate => Pentalenate. 1-Deoxypentalenate + Reduced ferredoxin + Oxygen <=> Pentalenate + Oxidized ferredoxin + H2O (R10158, EC 1.14.15.11). Catalysed by pentalenic acid synthase: SLNWT_4127.
* O-Phospho-L-serine => N-[(2S)-2-Amino-2-carboxyethyl]-L-glutamate. O-Phospho-L-serine + L-Glutamate <=> N-[(2S)-2-Amino-2-carboxyethyl]-L-glutamate + Orthophosphate (R11705, EC 2.5.1.140). Catalysed by N-(2-amino-2-carboxyethyl)-L-glutamate synthase: SLNWT_4344.

Name of this pathway: Biosynthesis of various antibiotics - Streptomyces albus
KEGG pathway sals00998
Class: Metabolism > Biosynthesis of other secondary metabolites
